Pathway: Arginine and proline metabolism - Fervidibacillus halotolerans
KEGG pathway fhl00330
Organism: Fervidibacillus halotolerans (Prokaryotes > Bacteria > Bacilli > Fervidibacillus)
The steps and any description are KEGG's general ones. This genome's genes are matched to them by orthology.
Only part of this genome's gene assignments is listed here.
Class: Metabolism > Amino acid metabolism

Polyamine biosynthesis, arginine => agmatine => putrescine => spermidine (module M00133, partly present)
1. L-Arginine => Agmatine. Reaction R00566.
2. Agmatine => Putrescine. Reaction R01157.
3. New starting compound: S-Adenosyl-L-methionine => S-Adenosylmethioninamine. S-Adenosyl-L-methionine + H+ <=> S-Adenosylmethioninamine + CO2 (R00178, EC 4.1.1.50). Catalysed by S-adenosylmethionine decarboxylase: speD (OE105_08450).
4. S-Adenosylmethioninamine + Putrescine => Spermidine. S-Adenosylmethioninamine + Putrescine <=> 5'-Methylthioadenosine + Spermidine (R01920, EC 2.5.1.16). Catalysed by spermidine synthase: speE (OE105_11720).

Further reactions
N4-Acetylaminobutanal => 4-Acetamidobutanoate. N4-Acetylaminobutanal + NAD+ + H2O <=> 4-Acetamidobutanoate + NADH + H+ (R05050, EC 1.2.1.3). Catalysed by aldehyde dehydrogenase (NAD+): OE105_01900.
L-Glutamate 5-semialdehyde => L-Glutamate. L-Glutamate 5-semialdehyde + NADP+ + H2O <=> L-Glutamate + NADPH + H+ (R13148, EC 1.2.1.88). Catalysed by 1-pyrroline-5-carboxylate dehydrogenase: pruA (OE105_00180).
L-Arginine => L-Ornithine. L-Arginine + H2O <=> L-Ornithine + Urea (R00551, EC 3.5.3.1). Catalysed by arginase: rocF (OE105_13090).
4-Aminobutyraldehyde => 4-Aminobutanoate. 4-Aminobutyraldehyde + NADP+ + H2O <=> 4-Aminobutanoate + NADPH + H+ (R01986, EC 1.2.1.3). Catalysed by aldehyde dehydrogenase (NAD+): OE105_01900.
4-Aminobutyraldehyde => 4-Aminobutanoate. 4-Aminobutyraldehyde + NAD+ + H2O <=> 4-Aminobutanoate + NADH + H+ (R02549, EC 1.2.1.3). Catalysed by aldehyde dehydrogenase (NAD+): OE105_01900.
L-Glutamate 5-semialdehyde => L-Glutamate. L-Glutamate 5-semialdehyde + NAD+ + H2O <=> L-Glutamate + NADH + H+ (R00245, EC 1.2.1.88). Catalysed by 1-pyrroline-5-carboxylate dehydrogenase: pruA.
(S)-1-Pyrroline-5-carboxylate => L-Glutamate. (S)-1-Pyrroline-5-carboxylate + NAD+ + 2 H2O <=> L-Glutamate + NADH + H+ (R00707, EC 1.2.1.88). Catalysed by 1-pyrroline-5-carboxylate dehydrogenase: pruA.
L-4-Hydroxyglutamate semialdehyde => L-erythro-4-Hydroxyglutamate. L-erythro-4-Hydroxyglutamate + NADH + H+ <=> L-4-Hydroxyglutamate semialdehyde + NAD+ + H2O (R05051, EC 1.2.1.88). Catalysed by 1-pyrroline-5-carboxylate dehydrogenase: pruA.
L-erythro-4-Hydroxyglutamate => (4R)-4-Hydroxy-2-oxoglutarate. D-Aspartate + (4R)-4-Hydroxy-2-oxoglutarate <=> Oxaloacetate + L-erythro-4-Hydroxyglutamate (R05053, EC 2.6.1.21). Catalysed by D-alanine transaminase: dat (OE105_09030).
L-1-Pyrroline-3-hydroxy-5-carboxylate => L-erythro-4-Hydroxyglutamate. L-1-Pyrroline-3-hydroxy-5-carboxylate + NAD+ + 2 H2O <=> L-erythro-4-Hydroxyglutamate + NADH + H+ (R04444, EC 1.2.1.88). Catalysed by 1-pyrroline-5-carboxylate dehydrogenase: pruA.
L-1-Pyrroline-3-hydroxy-5-carboxylate => L-erythro-4-Hydroxyglutamate. L-1-Pyrroline-3-hydroxy-5-carboxylate + NADP+ + 2 H2O <=> L-erythro-4-Hydroxyglutamate + NADPH + H+ (R04445, EC 1.2.1.88). Catalysed by 1-pyrroline-5-carboxylate dehydrogenase: pruA.
